Pathway: Retinol metabolism - Amyelois transitella (navel orangeworm)
KEGG pathway atra00830
Organism: Amyelois transitella (navel orangeworm) (Eukaryotes > Animals > Insects > Lepidoptera)
Genes are placed on KEGG's reference pathway by orthology. The organism may not use every step.
Only part of this genome's gene assignments is listed here.
Class: Metabolism > Metabolism of cofactors and vitamins

Reactions
- Retinoate => all-trans-Retinoyl-beta-glucuronide. Retinoate + UDP-glucuronate <=> all-trans-Retinoyl-beta-glucuronide + UDP (R02902, EC 2.4.1.17). Catalysed by glucuronosyltransferase: 106131701, 106131944, 106131997, 106132014, 106141678, 132903412.
- 11-cis-Retinol => 11-cis-Retinyl palmitate. Palmitoyl-CoA + 11-cis-Retinol <=> CoA + 11-cis-Retinyl palmitate (R08381, EC 2.3.1.76). Catalysed by diacylglycerol O-acyltransferase 1: mdy (106133599).
- 9-cis-Retinol <=> 9-cis-Retinal. 9-cis-Retinol + NADP+ <=> 9-cis-Retinal + NADPH + H+ (R08383, EC 1.1.1.-). Catalysed by dehydrogenase/reductase SDR family member 4: Dhrs4 (106135152).
- Retinol <=> Retinal. Retinol + NAD+ <=> Retinal + NADH + H+ (R02124, EC 1.1.1.1). Catalysed by S-(hydroxymethyl)glutathione dehydrogenase / alcohol dehydrogenase: Fdh (106140002).
- Retinol => Retinyl ester. Acyl-CoA + Retinol <=> CoA + Retinyl ester (R02366, EC 2.3.1.76). Catalysed by diacylglycerol O-acyltransferase 1: mdy.
- Retinol <=> Retinyl palmitate. Palmitoyl-CoA + Retinol <=> CoA + Retinyl palmitate (R02367, EC 2.3.1.76). Catalysed by diacylglycerol O-acyltransferase 1: mdy.
- Retinol <=> Retinal. Retinol + NADP+ <=> Retinal + NADPH + H+ (R08379, EC 1.1.1.300). Catalysed by dehydrogenase/reductase SDR family member 4: Dhrs4; retinol dehydrogenase 13: 106137848.
